XMP biosynthesis via de novo pathway in Bizionia paragorgiae

Class: Purine metabolism. Proteins placed by automatic annotation (unreviewed entries).

Sub-pathway: XMP from IMP
Step 1 of 1: IMP dehydrogenase (EC 1.1.1.205). Genes: guaB (SAMN04487990_10119, A0A1H3VEE2)
  IMP + NAD(+) + H2O = XMP + NADH + H(+) [RHEA:11708]
